Target: Ca14
Organism: Rattus norvegicus (translated from human by orthology)
Identifier: F7EYZ3

Regulation collected from pathway and interaction resources:
- Ncstn (Nicastrin) activates Ca14 [BioGRID, HINT, HPRD, IntAct, SIGNOR, SPIKE, SignaLink3, Wang; PMID 12857757, 12297508, 18201567, 19376115, 26280335, 26623517, 30598546, 30630874, 33373587, 36272978, 37759382, 38349793, 12471034, 14572442, 15189355, 21071413, 23331499]
- A6HC66 induces transcription of Ca14 [GEREDB, TFactS, TFe, DoRothEA confidence A; PMID 16645044]
- Yy1 induces transcription of Ca14 [ExTRI, NTNU.Curated, TFactS, TRRUST, DoRothEA confidence A; PMID 21443683]